# Monobactam biosynthesis - Apirhabdus apintestini
KEGG pathway aapt00261
Organism: Apirhabdus apintestini (Prokaryotes > Bacteria > Enterobacteria > Apirhabdus)
Derived from the reference map by orthology, which does not show that the pathway is active here.
Only part of this genome's gene assignments is listed here.
Class: Metabolism > Biosynthesis of other secondary metabolites

Monobactams are beta-lactam antibiotics containing a monocyclic beta-lactam nucleus, which is structurally different from penicillin and cephalosporin core structures with another fused ring. This diagram shows biosynthesis of nocardicin A, a naturally occurring monobactam, via the pentapeptide formed by condensation of L-4-hydroxyphenylglycine (L-pHPG), L-arginine and L-serine. Other naturally occurring monobactams are also shown but the biosynthetic pathway is not yet fully characterized. Sulfazecin and other 3-aminomonobactamic acid derivatives are derived from serine or threonine, and tabtoxinine-beta-lactam is a phytotoxin. Aztreonam, a synthetic monobactam originally isolated as SQ 26,180 from Chromobacterium violaceum, is the first clinically used monobactam.

## Reactions
Sulfate => Adenylyl sulfate. ATP + Sulfate <=> Diphosphate + Adenylyl sulfate (R00529, EC 2.7.7.4). Catalysed by sulfate adenylyltransferase subunit 1: cysN (QNH14_15430).
Pyruvate + L-Aspartate 4-semialdehyde => (2S,4S)-4-Hydroxy-2,3,4,5-tetrahydrodipicolinate. L-Aspartate 4-semialdehyde + Pyruvate <=> (2S,4S)-4-Hydroxy-2,3,4,5-tetrahydrodipicolinate + H2O (R10147, EC 4.3.3.7). Catalysed by 4-hydroxy-tetrahydrodipicolinate synthase: dapA (QNH14_04970).
